# DNA damage response > DNA repair polymerase activities > DNA polymerase zeta heterodimer > processivity subunit REV7

Organism: Vanilla planifolia
Source: MapMan bin assignment (PLAZA 5.0)

Genes assigned to this bin (1):
- HPP92_011671

Identifier: 14.2.6.2
Parent bin: DNA damage response > DNA repair polymerase activities > DNA polymerase zeta heterodimer
